Peptidoglycan biosynthesis in Borborobacter arsenicus

Class: Cell wall biogenesis. Proteins placed by automatic annotation (unreviewed entries).

Member: D-alanine--D-alanine ligase (EC 6.3.2.4). Genes: ddl (EET67_02545, A0A432VCD1)
  2 D-alanine + ATP = D-alanyl-D-alanine + ADP + phosphate + H(+) [RHEA:11224]
Member: UDP-N-acetylmuramate dehydrogenase (EC 1.3.1.98). Genes: murB (EET67_02550, A0A432VCB0)
  UDP-N-acetyl-alpha-D-muramate + NADP(+) = UDP-N-acetyl-3-O-(1-carboxyvinyl)-alpha-D-glucosamine + NADPH + H(+) [RHEA:12248]
Member: glutamate racemase (EC 5.1.1.3). Genes: murI (EET67_10435, A0A432V7A2)
  L-glutamate = D-glutamate [RHEA:12813]
Member: UDP-N-acetylmuramoyl-L-alanine--D-glutamate ligase (EC 6.3.2.9). Genes: murD (EET67_02570, A0A432VC79)
  UDP-N-acetyl-alpha-D-muramoyl-L-alanine + D-glutamate + ATP = UDP-N-acetyl-alpha-D-muramoyl-L-alanyl-D-glutamate + ADP + phosphate + H(+) [RHEA:16429]
Member: UDP-N-acetylglucosamine 1-carboxyvinyltransferase (EC 2.5.1.7). Genes: murA (EET67_04860, A0A432VA50)
  phosphoenolpyruvate + UDP-N-acetyl-alpha-D-glucosamine = UDP-N-acetyl-3-O-(1-carboxyvinyl)-alpha-D-glucosamine + phosphate [RHEA:18681]
Member: UDP-N-acetylmuramate--L-alanine ligase (EC 6.3.2.8). Genes: murC (EET67_02555, A0A432VCE1)
  UDP-N-acetyl-alpha-D-muramate + L-alanine + ATP = UDP-N-acetyl-alpha-D-muramoyl-L-alanine + ADP + phosphate + H(+) [RHEA:23372]
Member: UDP-N-acetylmuramoyl-L-alanyl-D-glutamate--2,6-diaminopimelate ligase (EC 6.3.2.13). Genes: murE (EET67_02585, A0A432VCA0)
  UDP-N-acetyl-alpha-D-muramoyl-L-alanyl-D-glutamate + meso-2,6-diaminopimelate + ATP = UDP-N-acetyl-alpha-D-muramoyl-L-alanyl-gamma-D-glutamyl-meso-2,6-diaminopimelate + ADP + phosphate + H(+) [RHEA:23676]
Member: peptidoglycan glycosyltransferase (EC 2.4.99.28). Genes: mtgA (EET67_22335, A0A432V081), EET67_14165 (A0A432V451), EET67_13370 (A0A432V5C3), EET67_05915 (A0A432V903), pbpC (EET67_02840, A0A432VCD5)
  [GlcNAc-(1->4)-Mur2Ac(oyl-L-Ala-gamma-D-Glu-L-Lys-D-Ala-D-Ala)](n)-di-trans,octa-cis-undecaprenyl diphosphate + beta-D-GlcNAc-(1->4)-Mur2Ac(oyl-L-Ala-gamma-D-Glu-L-Lys-D-Ala-D-Ala)-di-trans,octa-cis-undecaprenyl diphosphate = [GlcNAc-(1->4)-Mur2Ac(oyl-L-Ala-gamma-D-Glu-L-Lys-D-Ala-D-Ala)](n+1)-di-trans,octa-cis-undecaprenyl diphosphate + di-trans,octa-cis-undecaprenyl diphosphate + H(+) [RHEA:23708]
Member: UDP-N-acetylmuramoyl-tripeptide--D-alanyl-D-alanine ligase (EC 6.3.2.10). Genes: murF (EET67_02580, A0A432VC99)
  D-alanyl-D-alanine + UDP-N-acetyl-alpha-D-muramoyl-L-alanyl-gamma-D-glutamyl-meso-2,6-diaminopimelate + ATP = UDP-N-acetyl-alpha-D-muramoyl-L-alanyl-gamma-D-glutamyl-meso-2,6-diaminopimeloyl-D-alanyl-D-alanine + ADP + phosphate + H(+) [RHEA:28374]
Member: phospho-N-acetylmuramoyl-pentapeptide-transferase (EC 2.7.8.13). Genes: mraY (EET67_02575, A0A432VC90)
  UDP-N-acetyl-alpha-D-muramoyl-L-alanyl-gamma-D-glutamyl-meso-2,6-diaminopimeloyl-D-alanyl-D-alanine + di-trans,octa-cis-undecaprenyl phosphate = di-trans,octa-cis-undecaprenyl diphospho-N-acetyl-alpha-D-muramoyl-L-alanyl-D-glutamyl-meso-2,6-diaminopimeloyl-D-alanyl-D-alanine + UMP [RHEA:28386]
Member: undecaprenyldiphospho-muramoylpentapeptide beta-N-acetylglucosaminyltransferase (EC 2.4.1.227). Genes: murG (EET67_02560, A0A432VC93)
  di-trans,octa-cis-undecaprenyl diphospho-N-acetyl-alpha-D-muramoyl-L-alanyl-D-glutamyl-meso-2,6-diaminopimeloyl-D-alanyl-D-alanine + UDP-N-acetyl-alpha-D-glucosamine = di-trans,octa-cis-undecaprenyl diphospho-[N-acetyl-alpha-D-glucosaminyl-(1->4)]-N-acetyl-alpha-D-muramoyl-L-alanyl-D-glutamyl-meso-2,6-diaminopimeloyl-D-alanyl-D-alanine + UDP + H(+) [RHEA:31227]
Other members. Genes: EET67_22220 (A0A432V0J2), EET67_19500 (A0A432V1W8), EET67_18635 (A0A432V2L6), EET67_16180 (A0A432V3T5), EET67_15295 (A0A432V4C9), EET67_13470 (A0A432V5E0), EET67_12040 (A0A432V5F0), EET67_12010 (A0A432V6I7), EET67_07560 (A0A432V8H2), murJ (EET67_07920, A0A432V8S9), EET67_06035 (A0A432V910), EET67_05640 (A0A432VAE2), EET67_04755 (A0A432VAE7), EET67_00145 (A0A432VB72), EET67_01740 (A0A432VBU9), EET67_01420 (A0A432VCL9)
